Pathway: Styrene degradation - Aeromicrobium duanguangcaii
KEGG pathway adb00643
Organism: Aeromicrobium duanguangcaii (Prokaryotes > Bacteria > Actinomycetota > Aeromicrobium)
Projected from a reference pathway through KEGG orthologs, so not all of it need apply to this organism.
Only part of this genome's gene assignments is listed here.
Class: Metabolism > Xenobiotics biodegradation and metabolism

[Reactions]
4-Fumarylacetoacetate => Fumarate + Acetoacetate. Acetoacetate + Fumarate <=> 4-Fumarylacetoacetate + H2O (R01364, EC 3.7.1.2). Catalysed by fumarylacetoacetase: fahA (NP095_09620).
Acrylamide => Acrylic acid. Acrylic acid + Ammonia <=> Acrylamide + H2O (R05551, EC 3.5.1.4). Catalysed by amidase: NP095_13975, NP095_14885.
2-Phenylacetamide => Phenylacetic acid. 2-Phenylacetamide + H2O <=> Phenylacetic acid + Ammonia (R02540, EC 3.5.1.4). Catalysed by amidase: NP095_13975, NP095_14885.
